Cell division > cell cycle organisation > chromosome segregation > kinetochore proteins
Lotus japonicus, MapMan bin assignment (MapMan store resource 543)

Identifier: 13.2.3.3
Parent bin: Cell division > cell cycle organisation > chromosome segregation
Child terms with annotated genes: Cell division > cell cycle organisation > chromosome segregation > kinetochore proteins > kinetochore assembly protein (CENP-C) (1); Cell division > cell cycle organisation > chromosome segregation > kinetochore proteins > NDC80 outer kinetochore complex (3); Cell division > cell cycle organisation > chromosome segregation > kinetochore proteins > center kinetochore protein (Mis12) (1)

Cell division > cell cycle organisation > chromosome segregation > kinetochore proteins > kinetochore assembly protein (CENP-C) (1):
lotjagi3g1v0015000

Cell division > cell cycle organisation > chromosome segregation > kinetochore proteins > NDC80 outer kinetochore complex (3):
lotjagi3g1v0013200, lotjagi4g1v0230700, lotjagi6g1v0357700

Cell division > cell cycle organisation > chromosome segregation > kinetochore proteins > center kinetochore protein (Mis12) (1):
lotjagi6g1v0203500
